CTP biosynthesis via de novo pathway in Mycobacterium attenuatum

Class: Pyrimidine metabolism. Proteins placed by automatic annotation (unreviewed entries).

Sub-pathway: UDP from UMP (UMPK route)
Step 1 of 1: UMP kinase (EC 2.7.4.22). Genes: pyrH (LAUMK136_01820, A0A498PY40)
  UMP + ATP = UDP + ADP [RHEA:24400]

Sub-pathway: CTP from UDP
Step 2 of 2: CTP synthase (glutamine hydrolyzing) (EC 6.3.4.2). Genes: pyrG (LAUMK136_02586, A0A498Q276)
  UTP + L-glutamine + ATP + H2O = CTP + L-glutamate + ADP + phosphate + 2 H(+) [RHEA:26426]
  UTP + NH4(+) + ATP = CTP + ADP + phosphate + 2 H(+) [RHEA:16597]
  L-glutamine + H2O = L-glutamate + NH4(+) [RHEA:15889]
